Galactose metabolism - Aureispira anguillae
KEGG pathway aup00052
Organism: Aureispira anguillae (Prokaryotes > Bacteria > Bacteroidota > Aureispira)
The steps and any description are KEGG's general ones. This genome's genes are matched to them by orthology.
Only part of this genome's gene assignments is listed here.
Class: Metabolism > Carbohydrate metabolism

Reactions
* UDP-alpha-D-galactose <=> UDP-glucose. UDP-glucose <=> UDP-alpha-D-galactose (R00291, EC 5.1.3.2). Catalysed by UDP-glucose 4-epimerase: AsAng_0062790.
* D-Tagatose 6-phosphate <=> D-Tagatose 1,6-bisphosphate. D-Tagatose 6-phosphate + ATP <=> D-Tagatose 1,6-bisphosphate + ADP (R03236, EC 2.7.1.11). Catalysed by 6-phosphofructokinase 1: AsAng_0042990.
* D-Tagatose 6-phosphate <=> D-Tagatose 1,6-bisphosphate. CTP + D-Tagatose 6-phosphate <=> CDP + D-Tagatose 1,6-bisphosphate (R03237, EC 2.7.1.11). Catalysed by 6-phosphofructokinase 1: AsAng_0042990.
* D-Tagatose 6-phosphate <=> D-Tagatose 1,6-bisphosphate. UTP + D-Tagatose 6-phosphate <=> UDP + D-Tagatose 1,6-bisphosphate (R03238, EC 2.7.1.11). Catalysed by 6-phosphofructokinase 1: AsAng_0042990.
* D-Tagatose 6-phosphate <=> D-Tagatose 1,6-bisphosphate. ITP + D-Tagatose 6-phosphate <=> IDP + D-Tagatose 1,6-bisphosphate (R03239, EC 2.7.1.11). Catalysed by 6-phosphofructokinase 1: AsAng_0042990.
* alpha-D-Glucose <=> alpha-D-Glucose 6-phosphate. ATP + alpha-D-Glucose <=> ADP + alpha-D-Glucose 6-phosphate (R01786, EC 2.7.1.2). Catalysed by glucokinase: AsAng_0024140.
